One subsystem of AGORA2 Anaerotruncus colihominis ERR2221105, a genome-scale metabolic model of Anaerotruncus colihominis ERR2221105, version 2.01: 7 reactions and 6 genes.

- crotonoyl-CoA(4-) + H+ + NADH → Butanoyl-CoA + NAD+ in the cytosol. acyl-CoA dehydrogenase (butanoyl-CoA), encoded by ERR2221105.contigs.RAST.CDS.2877 or ERR2221105.contigs.RAST.CDS.2363.
- crotonoyl-CoA(4-) + Oxidized ferredoxin + 2 H+ + 2 NADH ⇌ Butanoyl-CoA + Reduced ferredoxin + 2 NAD+ in the cytosol. Conversion of crotonoyl-CoA to butyryl-CoA by Bcd-Etf complex, no gene assigned.
- Butanoyl-CoA + phosphate ⇌ Butanoyl phosphate + CoA in the cytosol. Phosphate butyryltransferase (EC 2.3.1.19), encoded by ERR2221105.contigs.RAST.CDS.3333. MetaNetX MNXR5821.
- ATP + Butyrate ⇌ ADP + Butanoyl phosphate in the cytosol. Butyrate kinase, reversible (EC 2.7.2.7), encoded by ERR2221105.contigs.RAST.CDS.541 or ERR2221105.contigs.RAST.CDS.3334. MetaNetX MNXR6040.
- Reduced ferredoxin [cytosol] + NAD+ [cytosol] ⇌ Oxidized ferredoxin [cytosol] + H+ [extracellular space] + NADH [cytosol]. Ferredoxin:NAD oxidoreductase, generating a proton motive force (EC 1.18.1.3), no gene assigned.
- Acetoacetyl-CoA + H+ + NADPH → (S)-3-hydroxybutanoyl-CoA(4-) + NADP+ in the cytosol. acetoacetyl-CoA reductase reversible, encoded by ERR2221105.contigs.RAST.CDS.2364.
- (S)-3-hydroxybutanoyl-CoA(4-) ⇌ (R)-3-hydroxybutanoyl-CoA(4-) in the cytosol. (S)-3-Hydroxybutanoyl-coa[c] 3-epimerase (EC 5.1.2.3), no gene assigned. MetaNetX MNXR6494.

Subsystem: Butanoate metabolism